Entner-Doudoroff pathway in Xylophilus rhododendri KACC 21265

Genome GCF_009906855.1 (Betaproteobacteria); 1 of 1 orthologous groups present.

- Eda, 2-keto-3-deoxy-6-phosphogluconate aldolase (COG0800; EC 4.1.2.14): GT347_RS03635 (WP_160550666.1, 218 aa)
  2-dehydro-3-deoxy-6-phospho-D-gluconate = D-glyceraldehyde 3-phosphate + pyruvate
